Threonine and Lysine Metabolism in Apibacter mensalis R 53146
Subsystem of EMBL GEMs Apibacter mensalis R 53146, a genome-scale metabolic model of Apibacter mensalis R 53146. It holds 13 reactions and 12 genes.
The model file names no subsystems; reactions are grouped by the subsystem or pathway that their identifiers have in BiGG, VMH, KEGG or MetaCyc, so a group may be only a fragment of its pathway.

reaction | equation | compartment | EC | gene rule | PMID
Aspartate kinase | L-Aspartate + ATP <=> 4-Phospho-L-aspartate + ADP | cytosol | 2.7.2.4 | WP_055424561.1 or WP_055426130.1 | -
Aspartate-semialdehyde dehydrogenase | L-Aspartate 4-semialdehyde + NADP+ + Phosphate <=> 4-Phospho-L-aspartate + H+ + NADPH | cytosol | 1.2.1.11 | WP_055424661.1 | -
L-allo-threonine dehydrogenase | L-Allo-threonine + NADP+ <=> L-2-Amino-3-oxobutanoate + H+ + NADPH | cytosol | 1.1.1.381 | WP_055426195.1 | -
Homoserine dehydrogenase (NADPH) | L-Homoserine + NADP+ <=> L-Aspartate 4-semialdehyde + H+ + NADPH | cytosol | 1.1.1.3 | WP_055424561.1 or WP_055425687.1 | -
Dihydrodipicolinate synthase | L-Aspartate 4-semialdehyde + Pyruvate => 2,3-Dihydrodipicolinate + H+ + 2 H2O | cytosol | - | WP_055424712.1 | -
Dihydrodipicolinate reductase (NADPH) | 2,3-Dihydrodipicolinate + H+ + NADPH => NADP+ + 2,3,4,5-Tetrahydrodipicolinate | cytosol | 1.3.1.26 | WP_055425917.1 | -
Tetrahydrodipicolinate succinylase | H2O + Succinyl-CoA + 2,3,4,5-Tetrahydrodipicolinate => CoA + N-Succinyl-2-L-amino-6-oxoheptanedioate | cytosol | 2.3.1.117 | WP_055425543.1 | -
Succinyldiaminopimelate transaminase | 2-Oxoglutarate + N-Succinyl-LL-2,6-diaminoheptanedioate <=> L-Glutamate + N-Succinyl-2-L-amino-6-oxoheptanedioate | cytosol | 2.6.1.17 | - | -
Homoserine kinase | ATP + L-Homoserine => ADP + H+ + O-Phospho-L-homoserine | cytosol | 2.7.1.39 | WP_055424562.1 | -
Threonine synthase | H2O + O-Phospho-L-homoserine => Phosphate + L-Threonine | cytosol | 4.2.3.1 | WP_055424563.1 | -
Succinyl-diaminopimelate desuccinylase | H2O + N-Succinyl-LL-2,6-diaminoheptanedioate => LL-2,6-Diaminoheptanedioate + Succinate | cytosol | 3.5.1.18 | - | -
Diaminopimelate epimerase | LL-2,6-Diaminoheptanedioate <=> Meso-2,6-Diaminoheptanedioate | cytosol | 5.1.1.7 | WP_055425608.1 | -
Diaminopimelate decarboxylase | Meso-2,6-Diaminoheptanedioate + H+ => CO2 + L-Lysine | cytosol | 4.1.1.20 | WP_055425434.1 | -